Selenocysteinyl-tRNA(Sec) biosynthesis in [Mycoplasma] phocae

Class: Aminoacyl-tRNA biosynthesis. Proteins placed by automatic annotation (unreviewed entries).

Sub-pathway: L-seryl-tRNA(Sec) from L-serine and tRNA(Sec)
Step 1 of 1: serine--tRNA ligase (EC 6.1.1.11). Genes: serS (DA803_02710, A0A2Z5IRA9)
  tRNA(Sec) + L-serine + ATP = L-seryl-tRNA(Sec) + AMP + diphosphate + H(+) [RHEA:42580]
  tRNA(Ser) + L-serine + ATP = L-seryl-tRNA(Ser) + AMP + diphosphate + H(+) [RHEA:12292]
